Fructose and mannose metabolism - Virgibacillus necropolis
KEGG pathway vne00051
Organism: Virgibacillus necropolis (Prokaryotes > Bacteria > Bacilli > Virgibacillus)
The steps and any description are KEGG's general ones. This genome's genes are matched to them by orthology.
Class: Metabolism > Carbohydrate metabolism

## Reactions
* D-Fructose 6-phosphate <=> D-Mannose 6-phosphate. D-Mannose 6-phosphate <=> D-Fructose 6-phosphate (R00772, EC 5.3.1.8). Catalysed by mannose-6-phosphate isomerase: manA (CFK40_04455).
* D-Fructose 6-phosphate => D-Fructose 1,6-bisphosphate. ATP + D-Fructose 6-phosphate <=> ADP + D-Fructose 1,6-bisphosphate (R00756, EC 2.7.1.11). Catalysed by 6-phosphofructokinase 1: pfkA (CFK40_08320).
* D-Fructose 1,6-bisphosphate => D-Fructose 6-phosphate. D-Fructose 1,6-bisphosphate + H2O <=> D-Fructose 6-phosphate + Orthophosphate (R00762, EC 3.1.3.11). Catalysed by fructose-1,6-bisphosphatase II: glpX (CFK40_03035).
* D-Fructose 1,6-bisphosphate <=> D-Glyceraldehyde 3-phosphate. D-Fructose 1,6-bisphosphate <=> Glycerone phosphate + D-Glyceraldehyde 3-phosphate (R01068, EC 4.1.2.13). Catalysed by fructose-bisphosphate aldolase, class I: CFK40_12685; fructose-bisphosphate aldolase, class II: fba (CFK40_03020).
* D-Glyceraldehyde 3-phosphate <=> Glycerone phosphate (R01015, EC 5.3.1.1). Catalysed by triosephosphate isomerase (TIM): CFK40_06930.
* D-Fructose 1-phosphate <=> Glycerone phosphate + D-Glyceraldehyde (R02568, EC 4.1.2.13). Catalysed by fructose-bisphosphate aldolase, class I: CFK40_12685; fructose-bisphosphate aldolase, class II: fba.
* D-Fructose 1-phosphate => D-Fructose 1,6-bisphosphate. ATP + D-Fructose 1-phosphate <=> ADP + D-Fructose 1,6-bisphosphate (R13203, EC 2.7.1.56). Catalysed by 1-phosphofructokinase: pfkB (CFK40_20495).
* D-Fructose => D-Fructose 1-phosphate. Protein N(pi)-phospho-L-histidine + D-Fructose <=> Protein histidine + D-Fructose 1-phosphate (R03232, EC 2.7.1.202). Catalysed by fructose PTS system EIIA component: CFK40_04365, CFK40_05650; fructose PTS system EIIB component: CFK40_04370; fructose PTS system EIIBC or EIIC component: CFK40_04375, CFK40_05645, CFK40_20500.
* D-Mannose => D-Mannose 6-phosphate. Protein N(pi)-phospho-L-histidine + D-Mannose <=> Protein histidine + D-Mannose 6-phosphate (R02630, EC 2.7.1.191). Catalysed by mannose PTS system EIIBCA component: CFK40_04355.
* D-Sorbitol <=> D-Fructose. D-Sorbitol + NAD+ <=> D-Fructose + NADH + H+ (R00875, EC 1.1.1.14). Catalysed by L-iditol 2-dehydrogenase: CFK40_04780, CFK40_05865, CFK40_05875.
* alpha-D-Glucose <=> D-Fructose (R00878, EC 5.3.1.5). Catalysed by xylose isomerase: xylA (CFK40_04305).
* D-Sorbitol => Sorbitol 6-phosphate. Protein N(pi)-phospho-L-histidine + D-Sorbitol <=> Protein histidine + Sorbitol 6-phosphate (R05820, EC 2.7.1.198). Catalysed by glucitol/sorbitol PTS system EIIA component: CFK40_04810; glucitol/sorbitol PTS system EIIB component: CFK40_04805; glucitol/sorbitol PTS system EIIC component: CFK40_04800.
* L-Fuculose 1-phosphate => (S)-Lactaldehyde + Glycerone phosphate. L-Fuculose 1-phosphate <=> Glycerone phosphate + (S)-Lactaldehyde (R02262, EC 4.1.2.17). Catalysed by L-fuculose-phosphate aldolase: CFK40_15655.
* D-Allose 6-phosphate <=> D-Allulose 6-phosphate (R09030, EC 5.3.1.6). Catalysed by ribose 5-phosphate isomerase B: rpiB (CFK40_03110).
* L-Fucono-1,5-lactone => L-Fuconate. L-Fucono-1,5-lactone + H2O <=> L-Fuconate (R10689, EC 3.1.1.120). Catalysed by L-fucono-1,5-lactonase: CFK40_03790.
